AMP biosynthesis via de novo pathway in Trichoderma gamsii

Class: Purine metabolism. Proteins placed by automatic annotation (unreviewed entries).

Sub-pathway: AMP from IMP
Step 1 of 2: adenylosuccinate synthase (EC 6.3.4.4). Genes: TGAM01_v200211 (A0A2P5A2N3)
  IMP + L-aspartate + GTP = N(6)-(1,2-dicarboxyethyl)-AMP + GDP + phosphate + 2 H(+) [RHEA:15753]
Step 2 of 2: adenylosuccinate lyase (EC 4.3.2.2). Genes: TGAM01_v204486 (A0A2P4ZQB6)
  N(6)-(1,2-dicarboxyethyl)-AMP = fumarate + AMP [RHEA:16853]
  (2S)-2-[5-amino-1-(5-phospho-beta-D-ribosyl)imidazole-4-carboxamido]succinate = 5-amino-1-(5-phospho-beta-D-ribosyl)imidazole-4-carboxamide + fumarate [RHEA:23920]
